Cell cycle organisation > mitosis and meiosis > sister chromatid separation > cohesin dissociation > centromeric cohesion protection factor (SGO)
Olea europaea, MapMan bin assignment (PLAZA 5.0)

Identifier: 13.3.4.4.2
Parent bin: Cell cycle organisation > mitosis and meiosis > sister chromatid separation > cohesin dissociation

Genes assigned to this bin (4):
Oeu000598.1, Oeu007312.2, Oeu040984.1, Oeu046646.1
